Alpha-ribazole biosynthesis in Actinoplanes utahensis

Class: Nucleoside biosynthesis. Proteins placed by automatic annotation (unreviewed entries).

Sub-pathway: alpha-ribazole from 5,6-dimethylbenzimidazole
Step 1 of 2: nicotinate-nucleotide--dimethylbenzimidazole phosphoribosyltransferase (EC 2.4.2.21). Genes: cobT (MB27_24225, A0A0A6X516)
  5,6-dimethylbenzimidazole + nicotinate beta-D-ribonucleotide = alpha-ribazole 5'-phosphate + nicotinate + H(+) [RHEA:11196]
